A KEGG organism pathway
Organism: Sulfuricurvum kujiense (Prokaryotes > Bacteria > Campylobacterota > Sulfuricurvum)
Projected from a reference pathway through KEGG orthologs, so not all of it need apply to this organism.
Only part of this genome's gene assignments is listed here.

[Genes]
- Sulku_1478: protein translocase subunit secA [K03070; EC 7.4.2.8]
- Sulku_1561: signal peptidase I [K03100; EC 3.4.21.89]
- Sulku_0106: signal peptidase II [K03101; EC 3.4.23.36]
- Sulku_0495: signal recognition particle subunit FFH/SRP54 (srp54) [K03106; EC 3.6.5.4]

The pathway described above: Protein export - Sulfuricurvum kujiense
KEGG pathway sku03060
Class: Genetic Information Processing > Folding, sorting and degradation
